Organism: Streptomyces fungicidicus. Proteins placed by automatic annotation (unreviewed entries).

Sub-pathway: 2,5-dioxopentanoate from D-glucarate
Step 2 of 2: 5-dehydro-4-deoxyglucarate dehydratase (EC 4.2.1.41). Genes: CNQ36_00590 (A0A494UHU1), CNQ36_08225 (A0A494V7Q7)
  5-dehydro-4-deoxy-D-glucarate + H(+) = 2,5-dioxopentanoate + CO2 + H2O [RHEA:24608]

Pathway: D-glucarate degradation (carbohydrate acid metabolism) in Streptomyces fungicidicus.
